ORGLA09G0153800 targets
Oryza glaberrima, PlantRegMap

Method: promoter motif matches that lie in conserved elements or pass the FunTFBS conservation filter

Targets with a functional binding site (FunTFBS) (48):
EPlOGLG00000019222, ORGLA07G0267700, EPlOGLG00000037696, EPlOGLG00000008966, EPlOGLG00000007268, ORGLA02G0317100, ORGLA01G0302300, ORGLA02G0038200, ORGLA01G0162600, EPlOGLG00000010470, ORGLA09G0095100, EPlOGLG00000011491, EPlOGLG00000006903, EPlOGLG00000013653, ORGLA11G0117900, ORGLA04G0009500, EPlOGLG00000009427, ORGLA11G0179100, EPlOGLG00000030247, EPlOGLG00000016668, EPlOGLG00000015931, EPlOGLG00000001027, EPlOGLG00000019045, ORGLA12G0170400, EPlOGLG00000018144,
ORGLA02G0178900, EPlOGLG00000035696, EPlOGLG00000007395, ORGLA04G0092600, EPlOGLG00000016596, EPlOGLG00000034661, ORGLA12G0198400, EPlOGLG00000011263, EPlOGLG00000032853, EPlOGLG00000003943, ORGLA04G0144300, EPlOGLG00000024901, ORGLA02G0317000, EPlOGLG00000023422, ORGLA05G0117200, EPlOGLG00000036201, EPlOGLG00000007992, ORGLA03G0248300, EPlOGLG00000016041, ORGLA01G0226500, ORGLA06G0179300, EPlOGLG00000039982, EPlOGLG00000004359

Targets with a motif in a conserved element (162):
EPlOGLG00000000014, EPlOGLG00000000015, EPlOGLG00000000016, EPlOGLG00000000017, EPlOGLG00000000028, EPlOGLG00000000029, EPlOGLG00000000059, EPlOGLG00000000060, EPlOGLG00000000129, EPlOGLG00000000130, EPlOGLG00000000150, EPlOGLG00000000157, EPlOGLG00000000644, EPlOGLG00000001085, EPlOGLG00000001273, EPlOGLG00000002870, EPlOGLG00000003816, EPlOGLG00000004515, EPlOGLG00000004703, EPlOGLG00000004939, EPlOGLG00000005291, EPlOGLG00000005817, EPlOGLG00000006027, EPlOGLG00000006121, EPlOGLG00000006703,
EPlOGLG00000006740, EPlOGLG00000008017, EPlOGLG00000008405, EPlOGLG00000008553, EPlOGLG00000008587, EPlOGLG00000008864, EPlOGLG00000009600, EPlOGLG00000010293, EPlOGLG00000010829, EPlOGLG00000011873, EPlOGLG00000012204, EPlOGLG00000012365, EPlOGLG00000012690, EPlOGLG00000013155, EPlOGLG00000013760, EPlOGLG00000013782, EPlOGLG00000014460, EPlOGLG00000015099, EPlOGLG00000015557, EPlOGLG00000016289, EPlOGLG00000016574, EPlOGLG00000016655, EPlOGLG00000016751, EPlOGLG00000017105, EPlOGLG00000017300,
EPlOGLG00000018570, EPlOGLG00000018631, EPlOGLG00000018889, EPlOGLG00000019245, EPlOGLG00000020455, EPlOGLG00000021440, EPlOGLG00000021850, EPlOGLG00000021888, EPlOGLG00000021918, EPlOGLG00000022500, EPlOGLG00000022765, EPlOGLG00000023668, EPlOGLG00000023843, EPlOGLG00000023879, EPlOGLG00000023907, EPlOGLG00000023988, EPlOGLG00000024215, EPlOGLG00000024387, EPlOGLG00000024710, EPlOGLG00000024919, EPlOGLG00000024997, EPlOGLG00000025077, EPlOGLG00000025543, EPlOGLG00000025661, EPlOGLG00000026400,
EPlOGLG00000026511, EPlOGLG00000026715, EPlOGLG00000026833, EPlOGLG00000027766, EPlOGLG00000028041, EPlOGLG00000028205, EPlOGLG00000028373, EPlOGLG00000028636, EPlOGLG00000028763, EPlOGLG00000030715, EPlOGLG00000030802, EPlOGLG00000031795, EPlOGLG00000032778, EPlOGLG00000032822, EPlOGLG00000034610, EPlOGLG00000035282, EPlOGLG00000035608, EPlOGLG00000035713, EPlOGLG00000036203, EPlOGLG00000036427, EPlOGLG00000036545, EPlOGLG00000036682, EPlOGLG00000037383, EPlOGLG00000038281, EPlOGLG00000038296,
EPlOGLG00000040716, EPlOGLG00000040741, EPlOGLG00000041085, ORGLA01G0056600, ORGLA01G0059300, ORGLA01G0143700, ORGLA01G0239000, ORGLA01G0348800, ORGLA01G0358500, ORGLA01G0364400, ORGLA01G0398200, ORGLA01G0407300, ORGLA02G0009400, ORGLA02G0009600, ORGLA02G0047700, ORGLA02G0049400, ORGLA02G0226500, ORGLA02G0301600, ORGLA03G0011100, ORGLA03G0023900, ORGLA03G0027700, ORGLA03G0036300, ORGLA03G0044000, ORGLA03G0068800, ORGLA03G0152700,
ORGLA03G0323200, ORGLA03G0331900, ORGLA03G0384900, ORGLA04G0047900, ORGLA04G0103400, ORGLA04G0116600, ORGLA04G0173800, ORGLA04G0190000, ORGLA04G0229200, ORGLA05G0042200, ORGLA05G0170300, ORGLA05G0207300, ORGLA06G0001100, ORGLA06G0018100, ORGLA06G0027900, ORGLA06G0079500, ORGLA06G0124100, ORGLA06G0187700, ORGLA06G0236300, ORGLA07G0015100, ORGLA07G0026100, ORGLA07G0029000, ORGLA08G0092900, ORGLA08G0174600, ORGLA08G0185200,
ORGLA08G0200900, ORGLA09G0032500, ORGLA09G0064900, ORGLA09G0084000, ORGLA09G0110200, ORGLA09G0156900, ORGLA10G0016300, ORGLA10G0090400, ORGLA11G0014800, ORGLA11G0133200, ORGLA12G0045200, ORGLA12G0182900
